Glycerol fermentation in Dentipellis fragilis

Class: Polyol metabolism. Proteins placed by automatic annotation (unreviewed entries).

Sub-pathway: glycerone phosphate from glycerol (oxidative route)
Step 2 of 2: glycerone kinase (EC 2.7.1.29); triokinase (EC 2.7.1.28). Genes: EVG20_g9371 (A0A4Y9XZS5), EVG20_g7787 (A0A4Y9YBC0)
  dihydroxyacetone + ATP = dihydroxyacetone phosphate + ADP + H(+) [RHEA:15773]
  D-glyceraldehyde + ATP = D-glyceraldehyde 3-phosphate + ADP + H(+) [RHEA:13941]
